# Sulfoquinovose metabolism - Rahnella aceris Y9602
KEGG pathway rah00566
Organism: Rahnella aceris Y9602 (Prokaryotes > Bacteria > Enterobacteria > Rahnella)
Genes are placed on KEGG's reference pathway by orthology. The organism may not use every step.

[Sulfoquinovose degradation, sulfoglycolytic Embden-Meyerhof pathway, beta-sulfoquinovose => (S)-DHPS (module M01049, complete in this genome)]
Step 1: 6-Sulfo-beta-D-quinovose <=> 6-Deoxy-6-sulfo-D-fructose (R10765, EC 5.3.1.31). Catalysed by sulfoquinovose isomerase: Rahaq_4076.
Step 2: 6-Deoxy-6-sulfo-D-fructose => 6-Deoxy-6-sulfo-D-fructose 1-phosphate. ATP + 6-Deoxy-6-sulfo-D-fructose <=> ADP + 6-Deoxy-6-sulfo-D-fructose 1-phosphate (R10970, EC 2.7.1.184). Catalysed by sulfofructose kinase: Rahaq_4079.
Step 3: 6-Deoxy-6-sulfo-D-fructose 1-phosphate => (2S)-3-Sulfolactaldehyde. 6-Deoxy-6-sulfo-D-fructose 1-phosphate <=> Glycerone phosphate + (2S)-3-Sulfolactaldehyde (R10760, EC 4.1.2.57). Catalysed by sulfofructosephosphate aldolase: Rahaq_4077.
Step 4: (2S)-3-Sulfolactaldehyde => (2S)-2,3-Dihydroxypropane-1-sulfonate. (2S)-2,3-Dihydroxypropane-1-sulfonate + NAD+ <=> (2S)-3-Sulfolactaldehyde + NADH + H+ (R10719, EC 1.1.1.373). Catalysed by 4-hydroxybutyrate dehydrogenase / sulfolactaldehyde 3-reductase: Rahaq_4078.

[Further reactions]
  (2R)-3-Sulfolactate <=> 3-Sulfopyruvate. (2R)-3-Sulfolactate + NAD+ <=> 3-Sulfopyruvate + NADH + H+ (R07136, EC 1.1.1.37). Catalysed by malate dehydrogenase: Rahaq_0465.

[Other genes on the map]
  Rahaq_4075: glycoside hydrolase family 31 [K15922; EC 3.2.1.199]

[Modules complete in this genome]
  Sulfoquinovose degradation, sulfoglycolytic Embden-Meyerhof pathway, beta-sulfoquinovose => (S)-DHPS (M01049)
